Pathway: Vitamin digestion and absorption - Takifugu rubripes (torafugu)
KEGG pathway tru04977
Organism: Takifugu rubripes (torafugu) (Eukaryotes > Animals > Fishes > other Teleostei)
Projected from a reference pathway through KEGG orthologs, so not all of it need apply to this organism.
Class: Organismal Systems > Digestive system

Vitamins are a diverse and chemically unrelated group of organic substances that share a common feature of being essential for normal health and well-being. They catalyze numerous biochemical reactions. Because humans and other mammals cannot synthesize these compounds (except for some synthesis of niacin), they must obtain them from exogenous sources via intestinal absorption. Vitamins are classified based on their solubility in water or fat. Most of the water-soluble vitamins are transported across the small intestinal membrane by carrier-mediated mechanisms, but vitamin B12, cobalamin, is transported by a receptor-mediated mechanism. Intestinal absorption of fat-soluble vitamins requires all of the processes needed for fat absorption. After digestion, these vitamins and the products of pancreatic hydrolysis of triglycerides (TG) are emulsified by bile salts to form mixed micelles which are taken up by intestinal enterocytes and incorporated into chylomicrons (CM). CM are then secreted into the lymphatic system, and finally moves into the plasma.

## Interactions and regulation (reference wiring, genes placed by orthology)
Key: -> activation, -| inhibition, => induced expression, =| repressed expression, --- binding, -+- dissociation, ..> indirect effect, -/- lost interaction, ... state change.
cubn/115248336 [CUBN] --- amn
Cyanocobalamin/Methylcobalamin/Cobamide coenzyme --- cubn/115248336 [CUBN]
Cyanocobalamin/Methylcobalamin/Cobamide coenzyme --- mmachc
tcn2 --- Cyanocobalamin/Methylcobalamin/Cobamide coenzyme
Retinol --- rbp2a

## Genes
101076520: lecithin retinol acyltransferase-like [K00678; EC 2.3.1.135]
lrata (101076751): lecithin retinol acyltransferase [K00678; EC 2.3.1.135]
btd (101069377): biotinidase [K01435; EC 3.5.1.12]
abcc6a (101061136): multidrug resistance-associated protein 1-like [K05665; EC 7.6.2.3]
abcc1 (101064142): multidrug resistance-associated protein 1-like [K05665; EC 7.6.2.3]
abcd4 (101069080): lysosomal cobalamin transporter ABCD4 isoform X1 [K05678; EC 7.6.2.8]
apoa1b (778012): apolipoprotein A-I precursor [K08757]
101076129: apolipoprotein A-IV [K08760]
apoA-IV2 (503506): apolipoprotein A-IV [K08760]
apoa-iv3 (503507): apolipoprotein A-IV [K08760]
apoA-IV4 (503508): apolipoprotein A-IV [K08760]
apoa-iv1 (777964): apolipoprotein A-IV [K08760]
scarb1 (101072618): scavenger receptor class B member 1 isoform X1 [K13885]
slc5a6a (101069156): solute carrier family 5 (sodium-dependent multivitamin transporter), member 6 [K14386]
101070485: solute carrier family 5 (sodium-dependent multivitamin transporter), member 6 [K14386]
slc19a2 (101067649): solute carrier family 19 (thiamine transporter), member 2/3 [K14610]
slc19a3a (101068789): solute carrier family 19 (thiamine transporter), member 2/3 [K14610]
slc23a4 (101076958): solute carrier family 23 member 1-like [K14611]
slc46a1 (101064105): proton-coupled folate transporter [K14613]
cubn (101079407): LOW QUALITY PROTEIN: cubilin [K14616]
115248336: LOW QUALITY PROTEIN: cubilin-like [K14616]
lmbrd1 (101074560): lysosomal cobalamin transport escort protein LMBD1 isoform X1 [K14617]
mmachc (101073402): methylmalonic aciduria and homocystinuria type C protein [K14618; EC 1.16.1.6, 2.5.1.151]
tcn2 (101074525): transcobalamin-2 [K14619]
101062500: riboflavin transporter 2 [K14620]
slc52a3-1 (101074920): riboflavin transporter 2 [K14620]
slc52a3-2b (101078832): riboflavin transporter 2 [K14620]
plb1 (105418815): phospholipase B1, membrane-associated isoform X1 [K14621; EC 3.1.1.4, 3.1.1.5]
115252901: phospholipase B1, membrane-associated isoform X1 [K14621; EC 3.1.1.4, 3.1.1.5]
115252952: phospholipase B1, membrane-associated-like [K14621; EC 3.1.1.4, 3.1.1.5]
rbp2a (101069294): retinol binding protein 2 [K14622]
amn (101065880): protein amnionless [K18259]
